Pyruvate metabolism in Haemophilus somnus 2336
Subsystem of EMBL GEMs Haemophilus somnus 2336, a genome-scale metabolic model of Haemophilus somnus 2336. It holds 5 reactions and 11 genes.
The model file names no subsystems; reactions are grouped by the subsystem or pathway that their identifiers have in BiGG, VMH, KEGG or MetaCyc, so a group may be only a fragment of its pathway.

reaction | equation | compartment | EC | gene rule | PMID
ACKr: Acetate kinase | Acetate + ATP <-> Acetyl phosphate + ADP | cytosol | 2.7.2.15 | HSM_RS06580 [WP_012340432_1] or purT [WP_041605325_1] | -
PTAr: Phosphotransacetylase | Acetyl-CoA + Phosphate <-> Acetyl phosphate + CoA | cytosol | 2.3.1.8 | pta [WP_012340431_1] | -
LDH_D: D-lactate dehydrogenase | D-Lactate + NAD+ <-> H+ + NADH + Pyruvate | cytosol | 1.1.1.28 | dld [WP_041605289_1] | -
PFL: Pyruvate formate lyase | CoA + Pyruvate -> Acetyl-CoA + Formate | cytosol | 2.3.1.54 | grcA [WP_011608637_1] or pflB [WP_012340232_1] or (grcA [WP_011608637_1] and pflA [WP_012340222_1]) or (pflA [WP_012340222_1] and pflB [WP_012340232_1]) or (grcA [WP_011608637_1] and pflA [WP_012340222_1] and pflB [WP_012340232_1]) | -
OAADC: Oxaloacetate decarboxylase | H+ + Oxaloacetate -> CO2 + Pyruvate | cytosol | 4.1.1.3 | HSM_RS02080 [WP_012341254_1] or (HSM_RS00360 [WP_012341518_1] and oadA [WP_012341529_1] and HSM_RS00370 [WP_012341539_1]) | -